Organism: Musa acuminata
Source: MapMan bin assignment (PLAZA 5.0)

Metal cation transporter (17):
Ma05_g31840, Ma05_g14210, Ma04_g19180, Ma08_g27050, Ma08_g06740, Ma04_g29560, Ma05_g14220, Ma06_g02670, Ma11_g22100, Ma04_g18570, Ma07_g14980, Ma03_g24890, Ma09_g04440, Ma10_g00320, Ma09_g31390, Ma02_g21320, Ma07_g00850

Metal cation transporter (1):
Ma10_g04810

Metal cation transporter (1):
Ma03_g07560

Metal cation transporter (2):
Ma04_g13190, Ma07_g06420

MapMan bin: Solute transport > carrier-mediated transport > ZIP family
Identifier: 24.2.11
Parent bin: Solute transport > carrier-mediated transport
Child terms with annotated genes: Solute transport > carrier-mediated transport > ZIP family > metal cation transporter (ZIP) (17); Solute transport > carrier-mediated transport > ZIP family > metal cation transporter (ZIP13) (1); Solute transport > carrier-mediated transport > ZIP family > metal cation transporter (IAR) (1); Solute transport > carrier-mediated transport > ZIP family > metal cation transporter (ZTP) (2)
